Beta oxidation of poly-unsaturated fatty acids (mitochondrial) in Oreochromis niloticus
Subsystem of 8128 (GEMsforTrophicLevels), a genome-scale metabolic model of Oreochromis niloticus. It holds 22 reactions and 11 genes.

1. HMR_1174, EC 2.3.1.16, 1.1.1.211
   3-oxo-10(R)-hydroxy-octadeca-(6E,8E,12Z)-trienoate + CoA → 8(R)-hydroxy-hexadeca-(4E,6E,10Z)-trienoate + acetyl-CoA  (mitochondria)
   Genes: (hadhab or hadhaa) and hadhb and acaa2
   Evidence: PMID 11356170

2. HMR_1175, EC 1.3.3.6
   8(R)-hydroxy-hexadeca-(4E,6E,10Z)-trienoate + O2 → 8(R)-hydroxy-hexadeca-(2E,4E,6E,10Z)-tetraenoate + H2O2  (mitochondria)
   Genes: acox3 or acox1
   Evidence: PMID 11356170

3. HMR_1176, EC 1.3.1.34
   8(R)-hydroxy-hexadeca-(2E,4E,6E,10Z)-tetraenoate + H+ + NADPH → 8(R)-hydroxy-hexadeca-(2E,6E,10Z)-trienoate + NADP+  (mitochondria)
   Genes: decr1 or decr2
   Evidence: PMID 11356170

4. HMR_1177, EC 4.2.1.17
   8(R)-hydroxy-hexadeca-(2E,6E,10Z)-trienoate + H2O → 3(S),8(R)-dihydroxy-(6E,10Z)-hexadecadienoate  (mitochondria)
   Genes: (hadhab or hadhaa) and echs1 and ehhadh
   Evidence: PMID 11356170

5. HMR_1178, EC 1.1.1.35, 1.1.1.211
   3(S),8(R)-dihydroxy-(6E,10Z)-hexadecadienoate + NAD+ → 3-oxo-8(R)-hydroxy-hexadeca-(6E,10Z)-dienoate + H+ + NADH  (mitochondria)
   Genes: (hadhab or hadhaa) and hsd17b10
   Evidence: PMID 11356170

6. HMR_1179, EC 2.3.1.16, 1.1.1.211
   3-oxo-8(R)-hydroxy-hexadeca-(6E,10Z)-dienoate + CoA → 6(R)-hydroxy-tetradeca-(4E,8Z)-dienoate + acetyl-CoA  (mitochondria)
   Genes: (hadhab or hadhaa) and hadhb and acaa2
   Evidence: PMID 11356170

7. HMR_1180, EC 1.3.3.6
   6(R)-hydroxy-tetradeca-(4E,8Z)-dienoate + O2 → 6(R)-hydroxy-tetradeca-(2E,4E,8Z)-trienoate + H2O2  (mitochondria)
   Genes: acox3 or acox1
   Evidence: PMID 11356170

8. HMR_1181, EC 1.3.1.34
   6(R)-hydroxy-tetradeca-(2E,4E,8Z)-trienoate + H+ + NADPH ⇌ 6(R)-hydroxy-tetradeca-(2E,8Z)-dienoate + NADP+  (mitochondria)
   Genes: decr1 or decr2
   Evidence: PMID 11356170

9. HMR_1182, EC 4.2.1.17
   6(R)-hydroxy-tetradeca-(2E,8Z)-dienoate + H2O → 3(S),6(R)-dihydroxy-tetradec-(8Z)-enoate  (mitochondria)
   Genes: (hadhab or hadhaa) and echs1 and ehhadh
   Evidence: PMID 11356170

10. HMR_1183, EC 1.1.1.35, 1.1.1.211
   3(S),6(R)-dihydroxy-tetradec-(8Z)-enoate + NAD+ → 3-oxo-6(R)-hydroxy-tetradec-8-cis-enoate + H+ + NADH  (mitochondria)
   Genes: (hadhab or hadhaa) and hsd17b10
   Evidence: PMID 11356170

11. HMR_1184, EC 2.3.1.16, 1.1.1.211
   3-oxo-6(R)-hydroxy-tetradec-8-cis-enoate + CoA → 4(R)-hydroxy-dodec-(6Z)-enoate + acetyl-CoA  (mitochondria)
   Genes: (hadhab or hadhaa) and hadhb and acaa2
   Evidence: PMID 11356170

12. HMR_1221, EC 2.3.1.16, 1.1.1.211
   3-oxo-8(S)-hydroxy-hexadeca-(6E,10Z)-dienoate + CoA ⇌ 6(S)-hydroxy-tetradeca-(4E,8Z)-dienoate + acetyl-CoA  (mitochondria)
   Genes: (hadhab or hadhaa) and hadhb and acaa2
   Evidence: PMID 11356170

13. HMR_1223, EC 1.3.3.6
   6(S)-hydroxy-tetradeca-(4E,8Z)-dienoate + O2 → 6(S)-hydroxy-tetradeca-(2E,4E,8Z)-trienoate + H2O2  (mitochondria)
   Genes: acox3 or acox1
   Evidence: PMID 11356170

14. HMR_1222, EC 1.3.1.34
   6(S)-hydroxy-tetradeca-(2E,4E,8Z)-trienoate + H+ + NADPH ⇌ 6(S)-hydroxy-tetradeca-(2E,8Z)-dienoate + NADP+  (mitochondria)
   Genes: decr1 or decr2
   Evidence: PMID 11356170

15. HMR_1224, EC 4.2.1.17
   6(S)-hydroxy-tetradeca-(2E,8Z)-dienoate + H2O → 3(S),6(S)-dihydroxy-tetradec-(8Z)-enoate  (mitochondria)
   Genes: (hadhab or hadhaa) and echs1 and ehhadh
   Evidence: PMID 11356170

16. HMR_1225, EC 1.1.1.35, 1.1.1.211
   3(S),6(S)-dihydroxy-tetradec-(8Z)-enoate + NAD+ → 3-oxo-6(S)-hydroxy-tetradec-(8Z)-enoate + H+ + NADH  (mitochondria)
   Genes: (hadhab or hadhaa) and hsd17b10
   Evidence: PMID 11356170

17. HMR_1226, EC 2.3.1.16, 1.1.1.211
   3-oxo-6(S)-hydroxy-tetradec-(8Z)-enoate + CoA → 4(S)-hydroxy-dodec-(6Z)-enoate + acetyl-CoA  (mitochondria)
   Genes: (hadhab or hadhaa) and hadhb and acaa2
   Evidence: PMID 11356170

18. HMR_1216, EC 2.3.1.16, 1.1.1.211
   3-oxo-10(S)-hydroxy-octadeca-(6E,8E,12Z)-trienoate + CoA → 8(S)-hydroxy-hexadeca-(4E,6E,10Z)-trienoate + acetyl-CoA  (mitochondria)
   Genes: (hadhab or hadhaa) and hadhb and acaa2
   Evidence: PMID 11356170

19. HMR_1217, EC 1.3.3.6
   8(S)-hydroxy-hexadeca-(4E,6E,10Z)-trienoate + O2 → 8(S)-hydroxy-hexadeca-(2E,4E,6E,10Z)-tetraenoate + H2O2  (mitochondria)
   Genes: acox3 or acox1
   Evidence: PMID 11356170

20. HMR_1218, EC 1.3.1.34
   8(S)-hydroxy-hexadeca-(2E,4E,6E,10Z)-tetraenoate + H+ + NADPH → 8(S)-hydroxy-hexadeca-(2E,6E,10Z)-trienoate + NADP+  (mitochondria)
   Genes: decr1 or decr2
   Evidence: PMID 11356170

21. HMR_1219, EC 4.2.1.17
   3(S),8(S)-dihydroxy-(6E,10Z)-hexadecadienoate ⇌ 8(S)-hydroxy-hexadeca-(2E,6E,10Z)-trienoate + H2O  (mitochondria)
   Genes: (hadhab or hadhaa) and echs1 and ehhadh
   Evidence: PMID 11356170

22. HMR_1220, EC 1.1.1.35, 1.1.1.211
   3(S),8(S)-dihydroxy-(6E,10Z)-hexadecadienoate + NAD+ ⇌ 3-oxo-8(S)-hydroxy-hexadeca-(6E,10Z)-dienoate + H+ + NADH  (mitochondria)
   Genes: (hadhab or hadhaa) and hsd17b10
   Evidence: PMID 11356170